# Carbohydrate metabolism > sucrose metabolism > degradation > fructose kinase

Organism: Vaccinium macrocarpon
Source: MapMan bin assignment (PLAZA 5.0)

Genes assigned to this bin (4):
- vmacro18046
- vmacro09871
- vmacro06736
- vmacro00646

Identifier: 3.1.4.4
Parent bin: Carbohydrate metabolism > sucrose metabolism > degradation
